A KEGG organism pathway
Organism: Pseudomonas defluvii (Prokaryotes > Bacteria > other Gammaproteobacteria > Pseudomonas)
The steps and any description are KEGG's general ones. This genome's genes are matched to them by orthology.
Only part of this genome's gene assignments is listed here.

Reaction sequence 1 (genes listed for only part of it)
Step 1: 5-Phospho-alpha-D-ribose 1-diphosphate + L-Glutamine => 5-Phosphoribosylamine. 5-Phosphoribosylamine + Diphosphate + L-Glutamate <=> L-Glutamine + 5-Phospho-alpha-D-ribose 1-diphosphate + H2O (R01072, EC 2.4.2.14). Catalysed by amidophosphoribosyltransferase: purF (QEP73_21685).
Step 2: 5-Phosphoribosylamine => 5'-Phosphoribosylglycinamide. ATP + 5-Phosphoribosylamine + Glycine <=> ADP + Orthophosphate + 5'-Phosphoribosylglycinamide (R04144, EC 6.3.4.13). Catalysed by phosphoribosylamine---glycine ligase: purD (QEP73_08070).
Step 3: 5'-Phosphoribosylglycinamide => 5'-Phosphoribosyl-N-formylglycinamide. 10-Formyltetrahydrofolate + 5'-Phosphoribosylglycinamide <=> Tetrahydrofolate + 5'-Phosphoribosyl-N-formylglycinamide (R04325, EC 2.1.2.2). Catalysed by phosphoribosylglycinamide formyltransferase 1: purN (QEP73_23105).
Step 4: 5'-Phosphoribosyl-N-formylglycinamide => 2-(Formamido)-N1-(5'-phosphoribosyl)acetamidine. ATP + 5'-Phosphoribosyl-N-formylglycinamide + L-Glutamine + H2O <=> ADP + Orthophosphate + 2-(Formamido)-N1-(5'-phosphoribosyl)acetamidine + L-Glutamate (R04463, EC 6.3.5.3). Catalysed by phosphoribosylformylglycinamidine synthase: purL (QEP73_10185).
Step 5: 2-(Formamido)-N1-(5'-phosphoribosyl)acetamidine => Aminoimidazole ribotide. ATP + 2-(Formamido)-N1-(5'-phosphoribosyl)acetamidine <=> ADP + Orthophosphate + Aminoimidazole ribotide (R04208, EC 6.3.3.1). Catalysed by phosphoribosylformylglycinamidine cyclo-ligase: purM (QEP73_23100).
Step 6: Aminoimidazole ribotide => 5-Carboxyamino-1-(5-phospho-D-ribosyl)imidazole. Reaction R07404.
Step 7: 5-Carboxyamino-1-(5-phospho-D-ribosyl)imidazole <=> 1-(5-Phospho-D-ribosyl)-5-amino-4-imidazolecarboxylate (R07405, EC 5.4.99.18). Catalysed by 5-(carboxyamino)imidazole ribonucleotide mutase: purE (QEP73_04620).
Step 8: 1-(5-Phospho-D-ribosyl)-5-amino-4-imidazolecarboxylate <=> 1-(5'-Phosphoribosyl)-5-amino-4-(N-succinocarboxamide)-imidazole. ATP + 1-(5-Phospho-D-ribosyl)-5-amino-4-imidazolecarboxylate + L-Aspartate <=> ADP + Orthophosphate + 1-(5'-Phosphoribosyl)-5-amino-4-(N-succinocarboxamide)-imidazole (R04591, EC 6.3.2.6). Catalysed by phosphoribosylaminoimidazole-succinocarboxamide synthase: QEP73_11080.
Step 9: 1-(5'-Phosphoribosyl)-5-amino-4-(N-succinocarboxamide)-imidazole <=> 1-(5'-Phosphoribosyl)-5-amino-4-imidazolecarboxamide. 1-(5'-Phosphoribosyl)-5-amino-4-(N-succinocarboxamide)-imidazole <=> Fumarate + 1-(5'-Phosphoribosyl)-5-amino-4-imidazolecarboxamide (R04559, EC 4.3.2.2). Catalysed by adenylosuccinate lyase: purB (QEP73_20180).
Step 10: 1-(5'-Phosphoribosyl)-5-amino-4-imidazolecarboxamide => 1-(5'-Phosphoribosyl)-5-formamido-4-imidazolecarboxamide. 10-Formyltetrahydrofolate + 1-(5'-Phosphoribosyl)-5-amino-4-imidazolecarboxamide <=> Tetrahydrofolate + 1-(5'-Phosphoribosyl)-5-formamido-4-imidazolecarboxamide (R04560, EC 2.1.2.3). Catalysed by phosphoribosylaminoimidazolecarboxamide formyltransferase / IMP cyclohydrolase: purH (QEP73_08075).
Step 11: 1-(5'-Phosphoribosyl)-5-formamido-4-imidazolecarboxamide <=> IMP. IMP + H2O <=> 1-(5'-Phosphoribosyl)-5-formamido-4-imidazolecarboxamide (R01127, EC 3.5.4.10). Catalysed by phosphoribosylaminoimidazolecarboxamide formyltransferase / IMP cyclohydrolase: purH.

Reaction sequence 2
Step 1: IMP => Xanthosine 5'-phosphate. IMP + NAD+ + H2O <=> Xanthosine 5'-phosphate + NADH + H+ (R01130, EC 1.1.1.205). Catalysed by IMP dehydrogenase: guaB (QEP73_10145).
Step 2: Xanthosine 5'-phosphate => GMP. ATP + Xanthosine 5'-phosphate + Ammonia <=> AMP + Diphosphate + GMP (R01230, EC 6.3.5.2). Catalysed by GMP synthase (glutamine-hydrolysing): guaA (QEP73_10150). Alternatively: ATP + Xanthosine 5'-phosphate + L-Glutamine + H2O <=> AMP + Diphosphate + GMP + L-Glutamate (R01231, EC 6.3.5.2). Catalysed by GMP synthase (glutamine-hydrolysing): guaA.
Step 3: GMP <=> GDP. ATP + GMP <=> ADP + GDP (R00332, EC 2.7.4.8). Catalysed by guanylate kinase: gmk (QEP73_04405).
Step 4: GDP <=> GTP. ATP + GDP <=> ADP + GTP (R00330, EC 2.7.4.6). Catalysed by nucleoside-diphosphate kinase: ndk (QEP73_09545).

Reaction sequence 3 (genes listed for only part of it)
Step 1: IMP => N6-(1,2-Dicarboxyethyl)-AMP. Reaction R01135.
Step 2: N6-(1,2-Dicarboxyethyl)-AMP => AMP. N6-(1,2-Dicarboxyethyl)-AMP <=> Fumarate + AMP (R01083, EC 4.3.2.2). Catalysed by adenylosuccinate lyase: purB.
Step 3: AMP <=> ADP. ATP + AMP <=> 2 ADP (R00127, EC 2.7.4.3). Catalysed by adenylate kinase: adk (QEP73_10440).
Step 4: ADP <=> ATP. ATP + NDP <=> ADP + Nucleoside triphosphate (R00331, EC 2.7.4.6). Catalysed by nucleoside-diphosphate kinase: ndk.

Reaction sequence 4 (genes listed for only part of it)
Step 1: Xanthine => Urate. Reaction R02103 or R02107.
Step 2: Urate => 5-Hydroxyisourate. Reaction R02106 or R09514.
Step 3: 5-Hydroxyisourate => 5-Hydroxy-2-oxo-4-ureido-2,5-dihydro-1H-imidazole-5-carboxylate. 5-Hydroxyisourate + H2O <=> 5-Hydroxy-2-oxo-4-ureido-2,5-dihydro-1H-imidazole-5-carboxylate (R06601, EC 3.5.2.17). Catalysed by 5-hydroxyisourate hydrolase: uraH (QEP73_12605).
Step 4: 5-Hydroxy-2-oxo-4-ureido-2,5-dihydro-1H-imidazole-5-carboxylate => (S)-Allantoin. 5-Hydroxy-2-oxo-4-ureido-2,5-dihydro-1H-imidazole-5-carboxylate <=> (S)-Allantoin + CO2 (R06604, EC 4.1.1.97). Catalysed by 2-oxo-4-hydroxy-4-carboxy-5-ureidoimidazoline decarboxylase: uraD (QEP73_12595).
Step 5: (S)-Allantoin <=> Allantoate. (S)-Allantoin + H2O <=> Allantoate (R02425, EC 3.5.2.5). Catalysed by allantoinase: puuE (QEP73_12600).
Step 6: Allantoate <=> Urea. Allantoate + H2O <=> (S)-Ureidoglycolate + Urea (R02422, EC 3.5.3.4). Catalysed by allantoicase: alc (QEP73_12590).

Reaction sequence 5 (genes listed for only part of it)
Step 1: AMP => IMP. Reaction R00181.
Step 2: IMP => Inosine. IMP + H2O <=> Inosine + Orthophosphate (R01126, EC 3.1.3.5, 3.1.3.-). Catalysed by 5'/3'-nucleotidase: surE (QEP73_10710); GMP/IMP 5'-nucleotidase: yrfG (QEP73_03520).
Step 3: From the substrate of step 1: AMP => Adenosine. AMP + H2O <=> Adenosine + Orthophosphate (R00183, EC 3.1.3.5). Catalysed by 5'/3'-nucleotidase: surE.
Step 4: Adenosine => Inosine. Adenosine + H2O <=> Inosine + Ammonia (R01560, EC 3.5.4.4). Catalysed by purine-nucleoside/S-methyl-5'-thioadenosine phosphorylase / adenosine deaminase: pgeF (QEP73_01090).
Step 5: Inosine <=> Hypoxanthine. Inosine + Orthophosphate <=> Hypoxanthine + alpha-D-Ribose 1-phosphate (R01863, EC 2.4.2.1). Catalysed by purine-nucleoside/S-methyl-5'-thioadenosine phosphorylase / adenosine deaminase: pgeF.
Step 6: Hypoxanthine => Xanthine. Reaction R01768 or R01769.
Step 7: Xanthine => Urate. Reaction R02103 or R02107.

Reaction sequence 6 (genes listed for only part of it)
Step 1: GMP => Guanosine. GMP + H2O <=> Guanosine + Orthophosphate (R01227, EC 3.1.3.5, 3.1.3.-). Catalysed by 5'/3'-nucleotidase: surE; GMP/IMP 5'-nucleotidase: yrfG.
Step 2: Guanosine <=> Guanine. Guanosine + Orthophosphate <=> Guanine + alpha-D-Ribose 1-phosphate (R02147, EC 2.4.2.1). Catalysed by purine-nucleoside/S-methyl-5'-thioadenosine phosphorylase / adenosine deaminase: pgeF.
Step 3: Guanine => Xanthine. Guanine + H2O <=> Xanthine + Ammonia (R01676, EC 3.5.4.3). Catalysed by guanine deaminase: guaD (QEP73_12635).
Step 4: Xanthine => Urate. Reaction R02103 or R02107.

Further reactions
- 1-(5'-Phosphoribosyl)-5-amino-4-imidazolecarboxamide <=> 5-Amino-4-imidazolecarboxyamide. 1-(5'-Phosphoribosyl)-5-amino-4-imidazolecarboxamide + Diphosphate <=> 5-Amino-4-imidazolecarboxyamide + 5-Phospho-alpha-D-ribose 1-diphosphate (R04378, EC 2.4.2.7). Catalysed by adenine phosphoribosyltransferase: QEP73_12740.
- AMP => Adenine. AMP + H2O <=> Adenine + D-Ribose 5-phosphate (R00182, EC 3.2.2.4). Catalysed by AMP nucleosidase: amn (QEP73_01890); pyrimidine/purine-5'-nucleotide nucleosidase: ppnN (QEP73_13620).
- Adenine => Hypoxanthine. Adenine + H2O <=> Hypoxanthine + Ammonia (R01244, EC 3.5.4.2). Catalysed by adenine deaminase: QEP73_08305.
- dAMP <=> dADP. ATP + dAMP <=> ADP + dADP (R01547, EC 2.7.4.3). Catalysed by adenylate kinase: adk.
- dADP <=> dATP. ATP + dADP <=> ADP + dATP (R01137, EC 2.7.4.6). Catalysed by nucleoside-diphosphate kinase: ndk.
- dAMP <=> Deoxyadenosine. dAMP + H2O <=> Deoxyadenosine + Orthophosphate (R02088, EC 3.1.3.5). Catalysed by 5'/3'-nucleotidase: surE.
- AMP <=> Adenine. AMP + Diphosphate <=> Adenine + 5-Phospho-alpha-D-ribose 1-diphosphate (R00190, EC 2.4.2.7). Catalysed by adenine phosphoribosyltransferase: QEP73_12740.
- Adenosine <=> Adenine. Adenosine + Orthophosphate <=> Adenine + alpha-D-Ribose 1-phosphate (R01561, EC 2.4.2.1). Catalysed by purine-nucleoside/S-methyl-5'-thioadenosine phosphorylase / adenosine deaminase: pgeF.
- Xanthine => Xanthosine 5'-phosphate. Xanthosine 5'-phosphate + Diphosphate <=> Xanthine + 5-Phospho-alpha-D-ribose 1-diphosphate (R02142, EC 2.4.2.22). Catalysed by xanthine phosphoribosyltransferase: xpt (QEP73_04265).
- Xanthosine 5'-phosphate => Xanthosine. Xanthosine 5'-phosphate + H2O <=> Xanthosine + Orthophosphate (R02719, EC 3.1.3.5). Catalysed by 5'/3'-nucleotidase: surE.
- Urea => HCO3- + Ammonia. Urea + 2 H2O <=> HCO3- + 2 Ammonia (R13420, EC 3.5.1.5). Catalysed by urease subunit alpha: ureC (QEP73_13545); urease subunit gamma: QEP73_13535.
- ATP => AMP. ATP + H2O <=> AMP + Diphosphate (R00087, EC 3.6.1.9). Catalysed by nucleoside triphosphate diphosphatase: mazG (QEP73_23120).
- 3',5'-Cyclic AMP => AMP. 3',5'-Cyclic AMP + H2O <=> AMP (R00191, EC 3.1.4.53). Catalysed by 3',5'-cyclic-AMP phosphodiesterase: cpdA (QEP73_07625).
- Guanine => GMP. GMP + Diphosphate <=> Guanine + 5-Phospho-alpha-D-ribose 1-diphosphate (R01229, EC 2.4.2.22). Catalysed by xanthine phosphoribosyltransferase: xpt.
- dGDP <=> dGTP. ATP + dGDP <=> ADP + dGTP (R01857, EC 2.7.4.6). Catalysed by nucleoside-diphosphate kinase: ndk.
- dGTP => dGMP. dGTP + H2O <=> dGMP + Diphosphate (R01855, EC 3.6.1.-). Catalysed by XTP/dITP diphosphohydrolase: rdgB (QEP73_06750).
- dGMP <=> Deoxyguanosine. dGMP + H2O <=> Deoxyguanosine + Orthophosphate (R01968, EC 3.1.3.5). Catalysed by 5'/3'-nucleotidase: surE.
- dGMP <=> dGDP. ATP + dGMP <=> ADP + dGDP (R02090, EC 2.7.4.8). Catalysed by guanylate kinase: gmk.
- N6-Succino-2-amino-2'-deoxyadenylate => dZMP. N6-Succino-2-amino-2'-deoxyadenylate <=> dZMP + Fumarate (R12851, EC 4.3.2.2). Catalysed by adenylosuccinate lyase: purB.
- dZMP => dZDP. dZMP + ATP <=> dZDP + ADP (R12852, EC 2.7.4.8). Catalysed by guanylate kinase: gmk.
- dZDP => dZTP. dZDP + ATP <=> dZTP + ADP (R12853, EC 2.7.4.6). Catalysed by nucleoside-diphosphate kinase: ndk.
- GTP => GMP. GTP + H2O <=> GMP + Diphosphate (R00426, EC 3.6.1.9). Catalysed by nucleoside triphosphate diphosphatase: mazG.
- GTP => Guanosine 3'-diphosphate 5'-triphosphate. ATP + GTP <=> AMP + Guanosine 3'-diphosphate 5'-triphosphate (R00429, EC 2.7.6.5). Catalysed by GTP pyrophosphokinase: relA (QEP73_23125); GTP diphosphokinase / guanosine-3',5'-bis(diphosphate) 3'-diphosphatase: spoT (QEP73_04440).
- Guanosine 3'-diphosphate 5'-triphosphate <=> Guanosine 3',5'-bis(diphosphate). Guanosine 3'-diphosphate 5'-triphosphate + H2O <=> Guanosine 3',5'-bis(diphosphate) + Orthophosphate (R03409, EC 3.6.1.11, 3.6.1.40). Catalysed by exopolyphosphatase / guanosine-5'-triphosphate,3'-diphosphate pyrophosphatase: ppx (QEP73_06390).
- Guanosine 3',5'-bis(diphosphate) <=> GDP. Guanosine 3',5'-bis(diphosphate) + H2O <=> GDP + Diphosphate (R00336, EC 3.1.7.2). Catalysed by GTP diphosphokinase / guanosine-3',5'-bis(diphosphate) 3'-diphosphatase: spoT.
- IDP <=> ITP. ATP + IDP <=> ADP + ITP (R00722, EC 2.7.4.6). Catalysed by nucleoside-diphosphate kinase: ndk.
- ITP => IMP. ITP + H2O <=> IMP + Diphosphate (R00720, EC 3.6.1.66). Catalysed by XTP/dITP diphosphohydrolase: rdgB; nucleoside triphosphate diphosphatase: mazG.
- ADP-ribose => D-Ribose 5-phosphate. ADP-ribose + H2O <=> AMP + D-Ribose 5-phosphate (R01054, EC 3.6.1.13, 3.6.1.-). Catalysed by ADP-ribose diphosphatase: QEP73_07615; ADP compounds hydrolase: nudE (QEP73_03515).
- alpha-D-Ribose 1-phosphate <=> D-Ribose 5-phosphate (R01057, EC 5.4.2.2). Catalysed by phosphoglucomutase: pgm (QEP73_18280).
- XTP => Xanthosine 5'-phosphate. XTP + H2O <=> Xanthosine 5'-phosphate + Diphosphate (R02720, EC 3.6.1.66). Catalysed by XTP/dITP diphosphohydrolase: rdgB.
- dIDP <=> dITP. ATP + dIDP <=> ADP + dITP (R03530, EC 2.7.4.6). Catalysed by nucleoside-diphosphate kinase: ndk.
- dITP => 2'-Deoxyinosine 5'-phosphate. dITP + H2O <=> 2'-Deoxyinosine 5'-phosphate + Diphosphate (R03531, EC 3.6.1.66). Catalysed by XTP/dITP diphosphohydrolase: rdgB.
- 3'-AMP => Adenosine. 3'-AMP + H2O <=> Adenosine + Orthophosphate (R01562, EC 3.1.3.6). Catalysed by 5'/3'-nucleotidase: surE.
- Guanosine 3'-phosphate => Guanosine. Guanosine 3'-phosphate + H2O <=> Guanosine + Orthophosphate (R02148, EC 3.1.3.6). Catalysed by 5'/3'-nucleotidase: surE.
- Sulfate => Adenylyl sulfate. ATP + Sulfate <=> Diphosphate + Adenylyl sulfate (R00529, EC 2.7.7.4). Catalysed by bifunctional enzyme CysN/CysC: cysN (QEP73_00680); sulfate adenylyltransferase subunit 2: cysD (QEP73_00685).
- Adenylyl sulfate => 3'-Phosphoadenylyl sulfate. ATP + Adenylyl sulfate <=> ADP + 3'-Phosphoadenylyl sulfate (R00509, EC 2.7.1.25). Catalysed by bifunctional enzyme CysN/CysC: cysN.

Name of this pathway: Purine metabolism - Pseudomonas defluvii
KEGG pathway pdeu00230
Class: Metabolism > Nucleotide metabolism

Modules complete in this genome
- De novo purine biosynthesis, PRPP + glutamine => IMP (M00048)
- Adenine ribonucleotide biosynthesis, IMP => ADP,ATP (M00049)
- Guanine ribonucleotide biosynthesis, IMP => GDP,GTP (M00050)
